Entner-Doudoroff pathway in Paracholeplasma brassicae O502

Genome GCF_000967915.1 (Mycoplasmota); 1 of 1 orthologous groups present.

- Eda, 2-keto-3-deoxy-6-phosphogluconate aldolase (COG0800; EC 4.1.2.14): BN853_RS04340 (WP_030004735.1, 212 aa)
  2-dehydro-3-deoxy-6-phospho-D-gluconate = D-glyceraldehyde 3-phosphate + pyruvate
